Molybdopterin biosynthesis in Neptunomonas qingdaonensis

Class: Cofactor biosynthesis. Proteins placed by automatic annotation (unreviewed entries).

Member: molybdopterin synthase (EC 2.8.1.12). Genes: SAMN05216175_106101 (A0A1I2RJ92)
  2 [molybdopterin-synthase sulfur-carrier protein]-C-terminal-Gly-aminoethanethioate + cyclic pyranopterin phosphate + H2O = molybdopterin + 2 [molybdopterin-synthase sulfur-carrier protein]-C-terminal Gly-Gly + 2 H(+) [RHEA:26333]
Member: molybdopterin molybdotransferase (EC 2.10.1.1). Genes: SAMN05216175_10681 (A0A1I2RE19), SAMN05216175_11392 (A0A1I2UQF5), SAMN05216175_11734 (A0A1I2VHE2)
  adenylyl-molybdopterin + molybdate = Mo-molybdopterin + AMP + H(+) [RHEA:35047]
Member: GTP 3',8-cyclase (EC 4.1.99.22). Genes: moaA (SAMN05216175_10680, A0A1I2RDZ3), moaA (SAMN05216175_11395, A0A1I2ULF2)
  GTP + AH2 + S-adenosyl-L-methionine = (8S)-3',8-cyclo-7,8-dihydroguanosine 5'-triphosphate + 5'-deoxyadenosine + L-methionine + A + H(+) [RHEA:49576]
Member: cyclic pyranopterin monophosphate synthase (EC 4.6.1.17). Genes: moaC (SAMN05216175_11736, A0A1I2VK96)
  (8S)-3',8-cyclo-7,8-dihydroguanosine 5'-triphosphate = cyclic pyranopterin phosphate + diphosphate [RHEA:49580]
Other members. Genes: SAMN05216175_11393 (A0A1I2ULM7), SAMN05216175_11737 (A0A1I2VNB0)
